Amino sugar and nucleotide sugar metabolism - Buchnera aphidicola F009 (Myzus persicae)
KEGG pathway bapf00520
Organism: Buchnera aphidicola F009 (Myzus persicae) (Prokaryotes > Bacteria > Enterobacteria > Buchnera)
Projected from a reference pathway through KEGG orthologs, so not all of it need apply to this organism.
Class: Metabolism > Glycan biosynthesis and metabolism

UDP-MurNAc biosynthesis, Fru-6P => UDP-MurNAc (module M00995, complete in this genome):
(1) D-Fructose 6-phosphate => D-Glucosamine 6-phosphate. L-Glutamine + D-Fructose 6-phosphate <=> L-Glutamate + D-Glucosamine 6-phosphate (R00768, EC 2.6.1.16). Catalysed by glutamine---fructose-6-phosphate transaminase (isomerizing): glms (BUMPF009_CDS00560).
(2) D-Glucosamine 6-phosphate <=> alpha-D-Glucosamine 1-phosphate. alpha-D-Glucosamine 1-phosphate <=> D-Glucosamine 6-phosphate (R02060, EC 5.4.2.10). Catalysed by phosphoglucosamine mutase: mrsa (BUMPF009_CDS00216).
(3) alpha-D-Glucosamine 1-phosphate => N-Acetyl-alpha-D-glucosamine 1-phosphate. Acetyl-CoA + alpha-D-Glucosamine 1-phosphate <=> CoA + N-Acetyl-alpha-D-glucosamine 1-phosphate (R05332, EC 2.3.1.157). Catalysed by bifunctional UDP-N-acetylglucosamine pyrophosphorylase / glucosamine-1-phosphate N-acetyltransferase: glmu (BUMPF009_CDS00559).
(4) N-Acetyl-alpha-D-glucosamine 1-phosphate => UDP-N-acetyl-alpha-D-glucosamine. UTP + N-Acetyl-alpha-D-glucosamine 1-phosphate <=> Diphosphate + UDP-N-acetyl-alpha-D-glucosamine (R00416, EC 2.7.7.23). Catalysed by bifunctional UDP-N-acetylglucosamine pyrophosphorylase / glucosamine-1-phosphate N-acetyltransferase: glmu.
(5) UDP-N-acetyl-alpha-D-glucosamine => UDP-N-acetyl-3-(1-carboxyvinyl)-D-glucosamine. Phosphoenolpyruvate + UDP-N-acetyl-alpha-D-glucosamine <=> UDP-N-acetyl-3-(1-carboxyvinyl)-D-glucosamine + Orthophosphate (R00660, EC 2.5.1.7). Catalysed by UDP-N-acetylglucosamine 1-carboxyvinyltransferase: mura (BUMPF009_CDS00211).
(6) UDP-N-acetyl-3-(1-carboxyvinyl)-D-glucosamine => UDP-N-acetylmuramate. UDP-N-acetylmuramate + NAD+ <=> UDP-N-acetyl-3-(1-carboxyvinyl)-D-glucosamine + NADH + H+ (R03191, EC 1.3.1.98). Catalysed by UDP-N-acetylmuramate dehydrogenase: murb (BUMPF009_CDS00545). Alternatively: UDP-N-acetylmuramate + NADP+ <=> UDP-N-acetyl-3-(1-carboxyvinyl)-D-glucosamine + NADPH + H+ (R03192, EC 1.3.1.98). Catalysed by UDP-N-acetylmuramate dehydrogenase: murb.

Further reactions:
- N-Acetyl-D-glucosamine => N-Acetyl-D-glucosamine 6-phosphate. Protein N(pi)-phospho-L-histidine + N-Acetyl-D-glucosamine <=> Protein histidine + N-Acetyl-D-glucosamine 6-phosphate (R05199, EC 2.7.1.193). Catalysed by sugar PTS system EIIA component: crr (BUMPF009_CDS00527).
- N-Acetylmuramate => N-Acetylmuramic acid 6-phosphate. N-Acetylmuramate + Protein N(pi)-phospho-L-histidine <=> N-Acetylmuramic acid 6-phosphate + Protein histidine (R08559, EC 2.7.1.192). Catalysed by sugar PTS system EIIA component: crr.
- alpha-D-Glucose 6-phosphate <=> beta-D-Fructose 6-phosphate (R02740, EC 5.3.1.9). Catalysed by glucose-6-phosphate isomerase: pgi (BUMPF009_CDS00032).
- alpha-D-Glucose 6-phosphate <=> D-Fructose 6-phosphate (R13199, EC 5.3.1.9). Catalysed by glucose-6-phosphate isomerase: pgi.
- D-Glucose => alpha-D-Glucose 6-phosphate. Protein N(pi)-phospho-L-histidine + D-Glucose <=> Protein histidine + alpha-D-Glucose 6-phosphate (R02738, EC 2.7.1.199). Catalysed by sugar PTS system EIIA component: crr; glucose PTS system EIICB or EIICBA component: ptsg (BUMPF009_CDS00240).

Modules complete in this genome:
- UDP-GlcNAc biosynthesis, prokaryotes, Fru-6P => UDP-GlcNAc (M00909)
- UDP-MurNAc biosynthesis, Fru-6P => UDP-MurNAc (M00995)
